# Folate biosynthesis - Roseiflexus sp. RS-1
KEGG pathway rrs00790
Organism: Roseiflexus sp. RS-1 (Prokaryotes > Bacteria > Chloroflexota > Roseiflexus)
Derived from the reference map by orthology, which does not show that the pathway is active here.
Class: Metabolism > Metabolism of cofactors and vitamins

Tetrahydrofolate biosynthesis, GTP => THF (module M00126, partly present):
1. GTP => Formamidopyrimidine nucleoside triphosphate. GTP + H2O <=> Formamidopyrimidine nucleoside triphosphate (R00428, EC 3.5.4.16). Catalysed by GTP cyclohydrolase IA: RoseRS_0705.
2. Formamidopyrimidine nucleoside triphosphate => 2,5-Diaminopyrimidine nucleoside triphosphate. Formamidopyrimidine nucleoside triphosphate + H2O <=> 2,5-Diaminopyrimidine nucleoside triphosphate + Formate (R05046, EC 3.5.4.16). Catalysed by GTP cyclohydrolase IA: RoseRS_0705.
3. 2,5-Diaminopyrimidine nucleoside triphosphate <=> 2,5-Diamino-6-(5'-triphosphoryl-3',4'-trihydroxy-2'-oxopentyl)-amino-4-oxopyrimidine (R05048, EC 3.5.4.16). Catalysed by GTP cyclohydrolase IA: RoseRS_0705.
4. 2,5-Diamino-6-(5'-triphosphoryl-3',4'-trihydroxy-2'-oxopentyl)-amino-4-oxopyrimidine => 7,8-Dihydroneopterin 3'-triphosphate. 7,8-Dihydroneopterin 3'-triphosphate + H2O <=> 2,5-Diamino-6-(5'-triphosphoryl-3',4'-trihydroxy-2'-oxopentyl)-amino-4-oxopyrimidine (R04639, EC 3.5.4.16). Catalysed by GTP cyclohydrolase IA: RoseRS_0705.
5. 7,8-Dihydroneopterin 3'-triphosphate => Dihydroneopterin phosphate. Reaction R04638. No gene is listed for this step.
6. Dihydroneopterin phosphate => 7,8-Dihydroneopterin. Reaction R04621. No gene is listed for this step.
Alternative to steps 5-6: 7,8-Dihydroneopterin 3'-triphosphate => 7,8-Dihydroneopterin. 7,8-Dihydroneopterin 3'-triphosphate + 3 H2O <=> 7,8-Dihydroneopterin + 3 Orthophosphate (R04620, EC 3.1.3.1). Catalysed by alkaline phosphatase: RoseRS_1990.
7. 7,8-Dihydroneopterin => 6-(Hydroxymethyl)-7,8-dihydropterin. Reaction R03504. No gene is listed for this step.
8. 6-(Hydroxymethyl)-7,8-dihydropterin => 6-Hydroxymethyl-7,8-dihydropterin diphosphate. ATP + 6-(Hydroxymethyl)-7,8-dihydropterin <=> AMP + 6-Hydroxymethyl-7,8-dihydropterin diphosphate (R03503, EC 2.7.6.3). Catalysed by 2-amino-4-hydroxy-6-hydroxymethyldihydropteridine diphosphokinase: RoseRS_2866.
9. From the product of step 7: 6-(Hydroxymethyl)-7,8-dihydropterin => Dihydropteroate. Reaction R03066. No gene is listed for this step.
10. From the product of step 8: 6-Hydroxymethyl-7,8-dihydropterin diphosphate => Dihydropteroate. Reaction R03067. No gene is listed for this step.
11. Dihydropteroate => Dihydrofolate. ATP + Dihydropteroate + L-Glutamate <=> ADP + Orthophosphate + Dihydrofolate (R02237, EC 6.3.2.12, 6.3.2.17). Catalysed by dihydrofolate synthase / folylpolyglutamate synthase: RoseRS_4541.
12. Dihydrofolate <=> Tetrahydrofolate. Reaction R00936 or R00939. No gene is listed for this step.

Molybdenum cofactor biosynthesis, GTP => molybdenum cofactor (module M00880, partly present):
1. GTP => (8S)-3',8-Cyclo-7,8-dihydroguanosine 5'-triphosphate. GTP + S-Adenosyl-L-methionine + Reduced acceptor <=> (8S)-3',8-Cyclo-7,8-dihydroguanosine 5'-triphosphate + 5'-Deoxyadenosine + L-Methionine + Acceptor (R09394, EC 4.1.99.22). Catalysed by GTP 3',8-cyclase: RoseRS_2110.
2. (8S)-3',8-Cyclo-7,8-dihydroguanosine 5'-triphosphate => Precursor Z. (8S)-3',8-Cyclo-7,8-dihydroguanosine 5'-triphosphate + H2O <=> Precursor Z + Diphosphate (R11372, EC 4.6.1.17). Catalysed by cyclic pyranopterin monophosphate synthase: RoseRS_0543.
3. Precursor Z => Molybdopterin. Precursor Z + 2 Thiocarboxy-[sulfur-carrier protein] <=> Molybdopterin + 2 Sulfur-carrier protein (R09395, EC 2.8.1.12). Catalysed by MoaE-MoaD fusion protein: RoseRS_3195.
4. Molybdopterin => Adenylated molybdopterin. ATP + Molybdopterin <=> Diphosphate + Adenylated molybdopterin (R09726, EC 2.7.7.75). Catalysed by molybdopterin adenylyltransferase: RoseRS_3916.
5. Adenylated molybdopterin => Molybdoenzyme molybdenum cofactor. Reaction R09735. No gene is listed for this step.

Further reactions:
7,8-Dihydroneopterin 3'-triphosphate => 6-Carboxy-5,6,7,8-tetrahydropterin. 7,8-Dihydroneopterin 3'-triphosphate + H2O <=> 6-Carboxy-5,6,7,8-tetrahydropterin + Acetaldehyde + Triphosphate (R09959, EC 4.1.2.50). Catalysed by 6-pyruvoyltetrahydropterin/6-carboxytetrahydropterin synthase: RoseRS_0704.
7,8-Dihydroneopterin 3'-triphosphate => 6-Pyruvoyltetrahydropterin. 7,8-Dihydroneopterin 3'-triphosphate <=> 6-Pyruvoyltetrahydropterin + Triphosphate (R04286, EC 4.2.3.12). Catalysed by 6-pyruvoyltetrahydropterin/6-carboxytetrahydropterin synthase: RoseRS_0704.
4-(beta-D-Ribofuranosyl)aniline 5'-phosphate + 6-Hydroxymethyl-7,8-dihydropterin diphosphate => N-[(7,8-Dihydropterin-6-yl)methyl]-4-(beta-D-ribofuranosyl)aniline 5'-phosphate. 6-Hydroxymethyl-7,8-dihydropterin diphosphate + 4-(beta-D-Ribofuranosyl)aniline 5'-phosphate <=> N-[(7,8-Dihydropterin-6-yl)methyl]-4-(beta-D-ribofuranosyl)aniline 5'-phosphate + Diphosphate (R10339, EC 2.5.1.105). Catalysed by 7,8-dihydropterin-6-yl-methyl-4-(beta-D-ribofuranosyl)aminobenzene 5'-phosphate synthase: RoseRS_2897.
Tetrahydrofolate <=> THF-L-glutamate. ATP + Tetrahydrofolate + L-Glutamate <=> ADP + Orthophosphate + THF-L-glutamate (R00942, EC 6.3.2.17). Catalysed by dihydrofolate synthase / folylpolyglutamate synthase: RoseRS_4541.
4a-Hydroxytetrahydrobiopterin => Dihydrobiopterin. 4a-Hydroxytetrahydrobiopterin <=> Dihydrobiopterin + H2O (R04734, EC 4.2.1.96). Catalysed by 4a-hydroxytetrahydrobiopterin dehydratase: RoseRS_0192, RoseRS_3546.
7,8-Dihydrobiopterin => Tetrahydrobiopterin. Tetrahydrobiopterin + NADP+ <=> 7,8-Dihydrobiopterin + NADPH + H+ (R11765, EC 1.5.1.33). Catalysed by pteridine reductase: RoseRS_0542.
Molybdoenzyme molybdenum cofactor => Guanylyl molybdenum cofactor. Molybdoenzyme molybdenum cofactor + GTP <=> Guanylyl molybdenum cofactor + Diphosphate (R11581, EC 2.7.7.77). Catalysed by molybdenum cofactor guanylyltransferase: RoseRS_0284.
Molybdoenzyme molybdenum cofactor => Cytidylyl molybdenum cofactor. Molybdoenzyme molybdenum cofactor + CTP <=> Cytidylyl molybdenum cofactor + Diphosphate (R11582, EC 2.7.7.76). Catalysed by molybdenum cofactor cytidylyltransferase: RoseRS_0825.
Biopterin => Tetrahydrobiopterin. Tetrahydrobiopterin + 2 NADP+ <=> Biopterin + 2 NADPH + 2 H+ (R01812, EC 1.5.1.33). Catalysed by pteridine reductase: RoseRS_0542.
Biopterin => 7,8-Dihydrobiopterin. 7,8-Dihydrobiopterin + NADP+ <=> Biopterin + NADPH + H+ (R12644, EC 1.5.1.33). Catalysed by pteridine reductase: RoseRS_0542.
THF-polyglutamate <=> THF-polyglutamate. ATP + THF-polyglutamate(n) + L-Glutamate <=> ADP + Orthophosphate + THF-polyglutamate(n+1) (R04241, EC 6.3.2.17). Catalysed by dihydrofolate synthase / folylpolyglutamate synthase: RoseRS_4541.
